# Sphingolipid metabolism - Qingshengfaniella alkalisoli
KEGG pathway lit00600
Organism: Qingshengfaniella alkalisoli (Prokaryotes > Bacteria > Alphaproteobacteria > Qingshengfaniella)
Genes are placed on KEGG's reference pathway by orthology. The organism may not use every step.
Only part of this genome's gene assignments is listed here.
Class: Metabolism > Lipid metabolism

Reactions:
Digalactosylceramide => Galactosylceramide. Digalactosylceramide + H2O <=> Galactosylceramide + D-Galactose (R04019, EC 3.2.1.22). Catalysed by alpha-galactosidase: FPZ52_14245, FPZ52_14250.
Gangliotriaosylceramide-II3 sulfate => Lactosylceramide sulfate. Gangliotriaosylceramide-II3 sulfate + H2O <=> Lactosylceramide sulfate + N-Acetyl-D-galactosamine (R12963, EC 3.2.1.52). Catalysed by hexosaminidase: FPZ52_14510.
Globoside => alpha-D-Galactosyl-(1->4)-beta-D-galactosyl-(1->4)-beta-D-glucosyl-(1<->1)-ceramide. alpha-D-Galactosyl-(1->4)-beta-D-galactosyl-(1->4)-beta-D-glucosyl-(1<->1)-ceramide + N-Acetyl-D-galactosamine <=> Globoside + H2O (R04184, EC 3.2.1.52). Catalysed by hexosaminidase: FPZ52_14510.
alpha-D-Galactosyl-(1->4)-beta-D-galactosyl-(1->4)-beta-D-glucosyl-(1<->1)-ceramide => Lactosylceramide. alpha-D-Galactosyl-(1->4)-beta-D-galactosyl-(1->4)-beta-D-glucosyl-(1<->1)-ceramide + H2O <=> D-Galactose + Lactosylceramide (R03618, EC 3.2.1.22). Catalysed by alpha-galactosidase: FPZ52_14245, FPZ52_14250.
N-Acetyl-D-galactosaminyl-(N-acetylneuraminyl)-D-galactosyl-D-glucosylceramide => GM3. N-Acetyl-D-galactosaminyl-(N-acetylneuraminyl)-D-galactosyl-D-glucosylceramide + H2O <=> GM3 + N-Acetyl-D-galactosamine (R04586, EC 3.2.1.52). Catalysed by hexosaminidase: FPZ52_14510.
GA2 => Lactosylceramide. GA2 + H2O <=> Lactosylceramide + N-Acetyl-D-galactosamine (R03492, EC 3.2.1.52). Catalysed by hexosaminidase: FPZ52_14510.
